3-deoxy-D-manno-octulosonate biosynthesis in Roseovarius tolerans

Class: Carbohydrate biosynthesis. Proteins placed by automatic annotation (unreviewed entries).

Sub-pathway: 3-deoxy-D-manno-octulosonate from D-ribulose 5-phosphate
Step 2 of 3: 3-deoxy-8-phosphooctulonate synthase (EC 2.5.1.55). Genes: kdsA (ROTO_08490, A0A0L6CXP1)
  D-arabinose 5-phosphate + phosphoenolpyruvate + H2O = 3-deoxy-alpha-D-manno-2-octulosonate-8-phosphate + phosphate [RHEA:14053]
